# RNA biosynthesis > RNA polymerase II-dependent transcription > transcription initiation > TFIIf basal transcription factor heterodimer

Organism: Calamus simplicifolius
Source: MapMan bin assignment (PLAZA 5.0)

RNA biosynthesis > RNA polymerase II-dependent transcription > transcription initiation > TFIIf basal transcription factor heterodimer > subunit alpha (1):
CALSI_Maker00013146

RNA biosynthesis > RNA polymerase II-dependent transcription > transcription initiation > TFIIf basal transcription factor heterodimer > subunit beta (1):
CALSI_Maker00017191

Identifier: 15.3.3.4
Parent bin: RNA biosynthesis > RNA polymerase II-dependent transcription > transcription initiation
Child terms with annotated genes: RNA biosynthesis > RNA polymerase II-dependent transcription > transcription initiation > TFIIf basal transcription factor heterodimer > subunit alpha (1); RNA biosynthesis > RNA polymerase II-dependent transcription > transcription initiation > TFIIf basal transcription factor heterodimer > subunit beta (1)
